NAD metabolism in Enterococcus gallinarum ERR2221218
Subsystem of AGORA2 Enterococcus gallinarum ERR2221218, a genome-scale metabolic model of Enterococcus gallinarum ERR2221218, version 2.01. It holds 10 reactions and 8 genes.

1. NAD Kinase (NADK), EC 2.7.1.23
   ATP + NAD+ -> ADP + H+ + NADP+  (cytosol)
   Genes: ERR2221218.contigs.RAST.CDS.2056
   Rhea 18632; KEGG R00104; MetaNetX MNXR101882

2. NAD kinase (dTTP) (NADK2), EC 2.7.1.23
   dTTP + NAD+ -> dTDP + H+ + NADP+  (cytosol)
   Genes: ERR2221218.contigs.RAST.CDS.2056
   MetaNetX MNXR94325

3. NADH peroxidase (NPR)
   Hydrogen peroxide + H+ + NADH -> 2 H2O + NAD+  (cytosol)
   Genes: ERR2221218.contigs.RAST.CDS.418

4. Purine-Nucleoside Phosphorylase (PNP), EC 2.4.2.-, 2.4.2.1
   phosphate + N-Ribosylnicotinamide <-> H+ + Nicotinamide + alpha-D-Ribose 1-phosphate  (cytosol)
   Genes: ERR2221218.contigs.RAST.CDS.1765 or ERR2221218.contigs.RAST.CDS.1766
   KEGG R02294; MetaNetX MNXR103048

5. nicotinamidase (NNAM), EC 3.5.1.19
   H2O + Nicotinamide -> Nicotinate + Ammonium  (cytosol)
   Genes: ERR2221218.contigs.RAST.CDS.2366
   MetaNetX MNXR83458

6. NAPRTase (NAPRT), EC 2.4.2.11
   H+ + Nicotinate + 5-Phospho-alpha-D-ribose 1-diphosphate -> Nicotinate D-ribonucleotide + Diphosphate  (cytosol)
   Genes: ERR2221218.contigs.RAST.CDS.374
   MetaNetX MNXR101910

7. Nicotinate-Nucleotide Adenylyltransferase (NNATr), EC 2.7.7.1, 2.7.7.18
   ATP + H+ + Nicotinate D-ribonucleotide -> Deamino-NAD+ + Diphosphate  (cytosol)
   Genes: ERR2221218.contigs.RAST.CDS.2922
   Rhea 22863; KEGG R03005; MetaNetX MNXR101978

8. NAD synthase (nh3) (NADS1), EC 6.3.1.5, 6.3.5.1
   ATP + Deamino-NAD+ + Ammonium -> AMP + H+ + NAD+ + Diphosphate  (cytosol)
   Genes: ERR2221218.contigs.RAST.CDS.373
   Rhea 21191; KEGG R00189; MetaNetX MNXR101897

9. Nicotinate-nucleotide dimethylbenzimidazole phosphoribosyltransferase (NNDMBRT), EC 2.4.2.21
   5,6-Dimethylbenzimidazole + Nicotinate D-ribonucleotide -> N1-(5-Phospho-alpha-D-ribosyl)-5,6-dimethylbenzimidazole + H+ + Nicotinate  (cytosol)
   MetaNetX MNXR3837

10. nucleotide phosphatase (NP1_r), EC 2.4.2.1
   H+ + Nicotinate + alpha-D-Ribose 1-phosphate <-> Nicotinate D-ribonucleoside + phosphate  (cytosol)
   Genes: ERR2221218.contigs.RAST.CDS.1766 or ERR2221218.contigs.RAST.CDS.1765
   MetaNetX MNXR3856